# Tryptophan metabolism - Corynebacterium glyciniphilum
KEGG pathway cgy00380
Organism: Corynebacterium glyciniphilum (Prokaryotes > Bacteria > Actinomycetota > Corynebacterium)
Genes are placed on KEGG's reference pathway by orthology. The organism may not use every step.
Class: Metabolism > Amino acid metabolism

Reactions
- 3-Hydroxyanthranilate => Cinnavalininate. 2 3-Hydroxyanthranilate + 4 Oxygen <=> Cinnavalininate + 2 Superoxide + 2 Hydrogen peroxide + 2 H+ (R02670, EC 1.11.1.21, 1.11.1.6). Catalysed by catalase: katA (CGLY_02645); catalase-peroxidase: katG (CGLY_04615).
- (Indol-3-yl)acetamide => Indole-3-acetate. (Indol-3-yl)acetamide + H2O <=> Indole-3-acetate + Ammonia (R03096, EC 3.5.1.4). Catalysed by amidase: CGLY_01545, CGLY_10910.
- 2-Oxoadipate => Glutaryl-CoA. 2-Oxoadipate + CoA + NAD+ <=> Glutaryl-CoA + CO2 + NADH + H+ (R01933, EC 1.2.1.-). Catalysed by dihydrolipoyl dehydrogenase: lpd (CGLY_02990).
- Glutaryl-CoA => Crotonoyl-CoA. Glutaryl-CoA + Electron-transferring flavoprotein <=> Crotonoyl-CoA + Reduced electron-transferring flavoprotein + CO2 (R02488, EC 1.3.8.6). Catalysed by glutaryl-CoA dehydrogenase: gcdh (CGLY_11315).
- Crotonoyl-CoA => (S)-3-Hydroxybutanoyl-CoA. (S)-3-Hydroxybutanoyl-CoA <=> Crotonoyl-CoA + H2O (R03026, EC 4.2.1.17). Catalysed by enoyl-CoA hydratase: fadB3 (CGLY_12935); 3-hydroxyacyl-CoA dehydrogenase / enoyl-CoA hydratase / 3-hydroxybutyryl-CoA epimerase: fadB4 (CGLY_14945).
- (S)-3-Hydroxybutanoyl-CoA => Acetoacetyl-CoA. (S)-3-Hydroxybutanoyl-CoA + NAD+ <=> Acetoacetyl-CoA + NADH + H+ (R01975, EC 1.1.1.35). Catalysed by 3-hydroxyacyl-CoA dehydrogenase / enoyl-CoA hydratase / 3-hydroxybutyryl-CoA epimerase: fadB4.
- Acetoacetyl-CoA => Acetyl-CoA. 2 Acetyl-CoA <=> CoA + Acetoacetyl-CoA (R00238, EC 2.3.1.9). Catalysed by acetyl-CoA C-acetyltransferase: CGLY_04820, fadA1 (CGLY_09355), CGLY_11105, CGLY_11205, phbA (CGLY_11550), fadA2 (CGLY_14940).
